Organism: Oxalobacter paraformigenes. Proteins placed by automatic annotation (unreviewed entries).

Sub-pathway: UDP-alpha-D-glucuronate from UDP-alpha-D-glucose
Step 1 of 1: UDP-glucose 6-dehydrogenase (EC 1.1.1.22). Genes: OFAG_00730 (C3X2Z1)
  UDP-alpha-D-glucose + 2 NAD(+) + H2O = UDP-alpha-D-glucuronate + 2 NADH + 3 H(+) [RHEA:23596]

Pathway: UDP-alpha-D-glucuronate biosynthesis (nucleotide-sugar biosynthesis) in Oxalobacter paraformigenes.
